MapMan bin: Protein modification > lipidation > N-terminal myristoylation > N-myristoyltransferase
Species: Tarenaya hassleriana
Database: MapMan bin assignment (PLAZA 5.0)
Identifier: 18.3.1.1
Parent bin: Protein modification > lipidation > N-terminal myristoylation

Genes assigned to this bin (2):
- THA.LOC104803966
- THA.LOC104814632
